Organism: Trochodendron aralioides
Source: MapMan bin assignment (PLAZA 5.0)

Receptor protein (4):
TAR362G0410, TAR365G0825, TAR633G0973, TAR636G1304

Transducer (6):
TAR629G2987, TAR622G1258, TAR374G1383, TAR622G0460, TAR629G2741, TAR371G0673

Substrate adaptor of SCF ubiquitin ligase (6):
TAR362G0290 TAR381G0906 TAR627G1196 TAR628G0756 TAR629G0570 TAR633G1115

MapMan bin: Phytohormone action > gibberellin > perception and signal transduction
Identifier: 11.6.2
Parent bin: Phytohormone action > gibberellin
Child terms with annotated genes: Phytohormone action > gibberellin > perception and signal transduction > receptor protein (GID1) (4); Phytohormone action > gibberellin > perception and signal transduction > signal transducer (DELLA) (6); Phytohormone action > gibberellin > perception and signal transduction > substrate adaptor of SCF ubiquitin ligase (SLY) (6)
